Chorismate biosynthesis in Hymenobacter arizonensis

Class: Metabolic intermediate biosynthesis. Proteins placed by automatic annotation (unreviewed entries).

Sub-pathway: chorismate from D-erythrose 4-phosphate and phosphoenolpyruvate
Step 3 of 7: 3-dehydroquinate dehydratase (EC 4.2.1.10). Genes: aroQ (SAMN04515668_0422, A0A1I5TD64)
  3-dehydroquinate = 3-dehydroshikimate + H2O [RHEA:21096]
Step 5 of 7: shikimate kinase (EC 2.7.1.71). Genes: aroK (SAMN04515668_1439, A0A1I5WQZ7)
  shikimate + ATP = 3-phosphoshikimate + ADP + H(+) [RHEA:13121]
Step 6 of 7: 3-phosphoshikimate 1-carboxyvinyltransferase (EC 2.5.1.19). Genes: aroA (SAMN04515668_2475, A0A1I5YVF7)
  3-phosphoshikimate + phosphoenolpyruvate = 5-O-(1-carboxyvinyl)-3-phosphoshikimate + phosphate [RHEA:21256]
Step 7 of 7: chorismate synthase (EC 4.2.3.5). Genes: aroC (SAMN04515668_1326, A0A1I5WIJ0)
  5-O-(1-carboxyvinyl)-3-phosphoshikimate = chorismate + phosphate [RHEA:21020]
